One subsystem of EMBL GEMs Mycobacterium marinum E11, a genome-scale metabolic model of Mycobacterium marinum E11: 3 reactions and 6 genes.
The model file names no subsystems; reactions are grouped by the subsystem or pathway that their identifiers have in BiGG, VMH, KEGG or MetaCyc, so a group may be only a fragment of its pathway.

- NAD+ + R R 2 3 Butanediol <-> H+ + NADH + R Acetoin in the cytosol. R R  butanediol dehydrogenase (EC 1.1.1.4), encoded by MMARE11_RS15980 or MMARE11_RS05050.
- NADP+ + R Acetoin -> H+ + NADPH + Diacetyl in the cytosol. Acetoin dehydrogenase, encoded by MMARE11_RS12430.
- CO2 + H2O <-> H+ + Bicarbonate in the cytosol. HCO3 equilibration reaction (EC 4.2.1.1), encoded by MMARE11_RS19575 or MMARE11_RS06075 or MMARE11_RS24300 (can also be spontaneous).

Genes: MMARE11_RS12430, MMARE11_RS15980, MMARE11_RS05050, MMARE11_RS19575, MMARE11_RS06075, MMARE11_RS24300

Subsystem: Butanoate metabolism